Gluconeogenesis in Colletotrichum plurivorum

Class: Carbohydrate biosynthesis. Proteins placed by automatic annotation (unreviewed entries).

Member: triose-phosphate isomerase (EC 5.3.1.1). Genes: CPLU01_01615 (A0A8H6KYR9), CPLU01_13838 (A0A8H6N1V0)
  D-glyceraldehyde 3-phosphate = dihydroxyacetone phosphate [RHEA:18585]
Member: phosphoenolpyruvate carboxykinase (ATP) (EC 4.1.1.49). Genes: CPLU01_11305 (A0A8H6N8R5)
  oxaloacetate + ATP = phosphoenolpyruvate + ADP + CO2 [RHEA:18617]
Member: pyruvate carboxylase (EC 6.4.1.1). Genes: CPLU01_00557 (A0A8H6NRU7)
  hydrogencarbonate + pyruvate + ATP = oxaloacetate + ADP + phosphate + H(+) [RHEA:20844]
